Organism: Basilea psittacipulmonis DSM 24701, genome GCF_000743945.1 (Betaproteobacteria); 6 of 8 orthologous groups of one pathway present.

- UbiE, Ubiquinone/menaquinone biosynthesis C-methylase UbiE/MenG (COG2226): IX83_RS00990 (WP_038498142.1, 298 aa), IX83_RS01245 (WP_038498257.1, 246 aa), IX83_RS06580 (WP_038500542.1, 203 aa)
- BioF, 7-keto-8-aminopelargonate synthetase (COG0156; EC 2.3.1.47): IX83_RS01340 (WP_038498298.1, 372 aa)
  6-carboxyhexanoyl-[ACP] + L-alanine + H(+) = (8S)-8-amino-7-oxononanoate + holo-[ACP] + CO2
- BioA, Adenosylmethionine-8-amino-7-oxononanoate aminotransferase (COG0161; EC 2.6.1.62): IX83_RS01345 (WP_038498301.1, 424 aa)
  (8S)-8-amino-7-oxononanoate + S-adenosyl-L-methionine = S-adenosyl-4-methylsulfanyl-2-oxobutanoate + (7R,8S)-7,8-diammoniononanoate
- BioD, Dethiobiotin synthetase (COG0132; EC 6.3.3.3): IX83_RS01325 (WP_038498292.1, 223 aa)
  (7R,8S)-7,8-diammoniononanoate + CO2 + ATP = (4R,5S)-dethiobiotin + ADP + phosphate + 3 H(+)
- BioB, Biotin synthase (COG0502; EC 2.8.1.6): IX83_RS06555 (WP_051919451.1, 325 aa)
  (4R,5S)-dethiobiotin + (sulfur carrier)-SH + 2 reduced [2Fe-2S]-[ferredoxin] + 2 S-adenosyl-L-methionine = (sulfur carrier)-H + biotin + 2 5'-deoxyadenosine + 2 L-methionine + 2 oxidized [2Fe-2S]-[ferredoxin]
- BirA2, Biotin-protein ligase (COG0340; EC 6.3.4.15): IX83_RS00455 (WP_038497896.1, 285 aa)
  biotin + L-lysyl-[protein] + ATP = N(6)-biotinyl-L-lysyl-[protein] + AMP + diphosphate + H(+)
Not found in this genome: CypX (COG2124), BioW (COG1424)

Pathway or system: Biotin biosynthesis.
